GADD45B
Organism: Homo sapiens
Modification: phosphorylation
Evidence: text mining, prediction, high-throughput screens or automatic expansion of pathway diagrams; not curated as such by hand; the effect may be indirect
Protein name: Growth arrest and DNA damage-inducible protein GADD45 beta

Proteins and sites reported downstream:
1. MAP2K3: Ser218 [NCI-PID; PMID 11175814, 12213961]; Thr222 [NCI-PID; PMID 11175814, 12213961]
2. MAP2K6: Ser207 [NCI-PID; PMID 11175814, 12213961]; Thr211 [NCI-PID; PMID 11175814, 12213961]